# Phosphotransferase system (PTS) - Actinomyces oris
KEGG pathway aos02060
Organism: Actinomyces oris (Prokaryotes > Bacteria > Actinomycetota > Actinomyces)
Genes are placed on KEGG's reference pathway by orthology. The organism may not use every step.
Class: Environmental Information Processing > Membrane transport

## Interactions and regulation (reference wiring, genes placed by orthology)
* Key: -> activation, -| inhibition, => induced expression, =| repressed expression, --- binding, -+- dissociation, ..> indirect effect, -/- lost interaction, ... state change.
* AXE84_08775 [ptsI] -> AXE84_01815 [ptsH] (phosphorylation)
* AXE84_01815 [ptsH] -> AXE84_08790 [crr]; AXE84_08805 [nagE]; AXE84_11120 [scrA]; AXE84_11865 [bglF]; the complex of AXE84_05905 [manZ] + AXE84_05900 [manY] + AXE84_05890 [manXa]/AXE84_05895 [manX] (phosphorylation)
* AXE84_08790 [crr] is linked to D-Glucose 6-phosphate (relation type not given)
* The complex of AXE84_05905 [manZ] + AXE84_05900 [manY] + AXE84_05890 [manXa]/AXE84_05895 [manX] is linked to D-Mannose 6-phosphate (relation type not given)
* AXE84_08805 [nagE] is linked to N-Acetyl-D-glucosamine 6-phosphate (relation type not given)
* AXE84_08790 [crr] is linked to Maltose 6'-phosphate/D-Glucose 6-phosphate (relation type not given)
* AXE84_11865 [bglF] is linked to Arbutin 6-phosphate/Salicin 6-phosphate (relation type not given)
* AXE84_11120 [scrA] is linked to Sucrose 6-phosphate (relation type not given)
* AXE84_08790 [crr] is linked to Arbutin 6-phosphate/Salicin 6-phosphate/6-Phospho-beta-D-glucosyl-(1,4)-D-glucose (relation type not given)
* AXE84_08790 [crr] is linked to N-Acetylmuramic acid 6-phosphate (relation type not given)
* AXE84_08790 [crr] is linked to alpha,alpha'-Trehalose 6-phosphate (relation type not given)
* AXE84_01815 [ptsH] -> AXE84_03080 [fruA] (phosphorylation)
* D-Glucose is linked to AXE84_08790 [crr] (relation type not given)
* D-Mannose is linked to the complex of AXE84_05905 [manZ] + AXE84_05900 [manY] + AXE84_05890 [manXa]/AXE84_05895 [manX] (relation type not given)
* AXE84_03085 [fruK] is linked to beta-D-Fructose 1,6-bisphosphate (relation type not given)
* N-Acetyl-D-glucosamine is linked to AXE84_08805 [nagE] (relation type not given)
* Maltose/D-Glucose is linked to AXE84_08790 [crr] (relation type not given)
* Sucrose is linked to AXE84_11120 [scrA] (relation type not given)
* Arbutin/Salicin is linked to AXE84_11865 [bglF] (relation type not given)
* Arbutin/Salicin/Cellobiose is linked to AXE84_08790 [crr] (relation type not given)
* alpha,alpha-Trehalose is linked to AXE84_08790 [crr] (relation type not given)
* N-Acetylmuramate is linked to AXE84_08790 [crr] (relation type not given)

## Genes
* AXE84_08775: phosphoenolpyruvate--protein phosphotransferase [K08483; EC 2.7.3.9]
* AXE84_01815: phosphotransferase [K02784]
* AXE84_08790: PTS glucose transporter subunit IIA [K02777; EC 2.7.1.-]
* AXE84_08805: PTS sugar transporter subunit IIA [K02804; EC 2.7.1.193]
* AXE84_11120: PTS beta-glucoside transporter subunit EIIBCA [K02810; EC 2.7.1.211]
* AXE84_11865: PTS beta-glucoside transporter subunit EIIBCA [K02757; EC 2.7.1.-]
* AXE84_05890: PTS mannose transporter subunit IID [K02793; EC 2.7.1.191]
* AXE84_05895: PTS fructose transporter subunit IIB [K02794; EC 2.7.1.191]
* AXE84_05900: PTS mannose/fructose/sorbose transporter subunit IIC [K02795]
* AXE84_05905: PTS mannose transporter subunit IID [K02796]
* AXE84_03080: PTS lactose transporter subunit IIC [K02770; EC 2.7.1.202]
* AXE84_03085: 1-phosphofructokinase [K00882; EC 2.7.1.56]
